Hydrogen sulfide biosynthesis in Ectopseudomonas oleovorans

Class: Sulfur metabolism. Proteins placed by automatic annotation (unreviewed entries).

Sub-pathway: sulfite from sulfate
Step 1 of 3: sulfate adenylyltransferase (EC 2.7.7.4). Genes: cysD (DBO86_09375, A0A061D1A6)
  sulfate + ATP + H(+) = adenosine 5'-phosphosulfate + diphosphate [RHEA:18133]
Step 1 of 3: sulfate adenylyltransferase (EC 2.7.7.4); adenylyl-sulfate kinase (EC 2.7.1.25). Genes: cysN (DBO86_09380, A0A2T5PNK0)
  sulfate + ATP + H(+) = adenosine 5'-phosphosulfate + diphosphate [RHEA:18133]
  adenosine 5'-phosphosulfate + ATP = 3'-phosphoadenylyl sulfate + ADP + H(+) [RHEA:24152]
